4-aminobutanoate degradation in Neohortaea acidophila

Class: Amino-acid degradation. Proteins placed by automatic annotation (unreviewed entries).

Member: succinate-semialdehyde dehydrogenase (NAD(+)) (EC 1.2.1.24); succinate-semialdehyde dehydrogenase [NAD(P)(+)] (EC 1.2.1.16); succinate-semialdehyde dehydrogenase (NADP(+)) (EC 1.2.1.79). Genes: BDY17DRAFT_344737 (A0A6A6PUU4)
  succinate semialdehyde + NAD(+) + H2O = succinate + NADH + 2 H(+) [RHEA:13217]
  succinate semialdehyde + NADP(+) + H2O = succinate + NADPH + 2 H(+) [RHEA:13213]
